One subsystem of Aeromonas_bestiarum_S12_bc12_testmultiplegenomes (TheMEMOLab/SalmonMicrobialGenomeAtlas_SMGA), a genome-scale metabolic model of Aeromonas bestiarum: 7 reactions and 10 genes.

reaction | equation | compartment | EC | gene rule | PMID
Arogenate dehydrogenase (NAD+) | L-Arogenate + NAD+ ⇌ CO2 + NADH + L-tyrosine | cytosol | - | Aeromonas_bestiarum_S12_bc12__testmultiplegenomes.RAST.CDS.2670 | -
Tyrosine Transaminase | 2-Oxoglutarate + L-tyrosine ⇌ 3-(4-hydroxyphenyl)pyruvate + L-glutamate | cytosol | 2.6.1.1, 2.6.1.5, 2.6.1.57 | Aeromonas_bestiarum_S12_bc12__testmultiplegenomes.RAST.CDS.3848 or Aeromonas_bestiarum_S12_bc12__testmultiplegenomes.RAST.CDS.3848 or (Aeromonas_bestiarum_S12_bc12__testmultiplegenomes.RAST.CDS.3889 or Aeromonas_bestiarum_S12_bc12__testmultiplegenomes.RAST.CDS.642 or Aeromonas_bestiarum_S12_bc12__testmultiplegenomes.RAST.CDS.1478) or Aeromonas_bestiarum_S12_bc12__testmultiplegenomes.RAST.CDS.2210 | -
4-Hydroxyphenylpyruvate:Oxygen Oxidoreductase | 3-(4-hydroxyphenyl)pyruvate + O2 → CO2 + homogentisate | cytosol | 1.13.11.27 | Aeromonas_bestiarum_S12_bc12__testmultiplegenomes.RAST.CDS.1664 | -
Homogentisate:Oxygen 1, 2-Oxidoreductase (Decyclizing) | homogentisate + O2 → 4-maleylacetoacetate + H+ | cytosol | 1.13.11.5 | Aeromonas_bestiarum_S12_bc12__testmultiplegenomes.RAST.CDS.1665 | -
prephenate dehydrogenase | NAD+ + Prephenate → 3-(4-hydroxyphenyl)pyruvate + CO2 + NADH | cytosol | 1.3.1.12 | Aeromonas_bestiarum_S12_bc12__testmultiplegenomes.RAST.CDS.2670 or Aeromonas_bestiarum_S12_bc12__testmultiplegenomes.RAST.CDS.2396 | -
PrephenateNADP+ oxidoreductase(decarboxylating) | NADP+ + Prephenate → 3-(4-hydroxyphenyl)pyruvate + CO2 + NADPH | cytosol | 1.3.1.13 | Aeromonas_bestiarum_S12_bc12__testmultiplegenomes.RAST.CDS.2670 | -
S-Formylglutathione Hydralase | S-formylglutathionate(1-) + H2O → Formate + Reduced glutathione + H+ | cytosol | - | Aeromonas_bestiarum_S12_bc12__testmultiplegenomes.RAST.CDS.4296 | -

Genes: Aeromonas_bestiarum_S12_bc12__testmultiplegenomes.RAST.CDS.1664, Aeromonas_bestiarum_S12_bc12__testmultiplegenomes.RAST.CDS.1665, Aeromonas_bestiarum_S12_bc12__testmultiplegenomes.RAST.CDS.2670, Aeromonas_bestiarum_S12_bc12__testmultiplegenomes.RAST.CDS.2396, Aeromonas_bestiarum_S12_bc12__testmultiplegenomes.RAST.CDS.4296, Aeromonas_bestiarum_S12_bc12__testmultiplegenomes.RAST.CDS.3848, Aeromonas_bestiarum_S12_bc12__testmultiplegenomes.RAST.CDS.3889, Aeromonas_bestiarum_S12_bc12__testmultiplegenomes.RAST.CDS.642, Aeromonas_bestiarum_S12_bc12__testmultiplegenomes.RAST.CDS.1478, Aeromonas_bestiarum_S12_bc12__testmultiplegenomes.RAST.CDS.2210

Subsystem: Tyrosine metabolism